Organism: Bacteroides fluxus YIT 12057. Proteins placed by automatic annotation (unreviewed entries).

Member: thymidylate synthase (EC 2.1.1.45). Genes: thyA (HMPREF9446_01188, F3PR39)
  dUMP + (6R)-5,10-methylene-5,6,7,8-tetrahydrofolate = 7,8-dihydrofolate + dTMP [RHEA:12104]

Pathway: dTTP biosynthesis (pyrimidine metabolism) in Bacteroides fluxus YIT 12057.
